EMBL GEMs Desulfotomaculum thermosubterraneum DSM 16057: Fatty Acid Metabolism
Organism: Desulfotomaculum thermosubterraneum DSM 16057
3 reactions.
The model file names no subsystems; reactions are grouped by the subsystem or pathway that their identifiers have in BiGG, VMH, KEGG or MetaCyc, so a group may be only a fragment of its pathway.

1. FAO10
   ATP + 9 CoA + 7 FAD + 8 H2O + 8 NAD+ + Octadecenoate (n-C18:1) → 9 Acetyl-CoA + AMP + 7 FADH2 + 8 H+ + 8 NADH + Diphosphate  (cytosol)

2. FAO11
   ATP + 8 CoA + 6 FAD + 7 H2O + Hexadecenoate (n-C16:1) + 7 NAD+ → 8 Acetyl-CoA + AMP + 6 FADH2 + 7 H+ + 7 NADH + Diphosphate  (cytosol)

3. Fatty acid oxidation (octadecanoate)
   ATP + 9 CoA + 8 FAD + 8 H2O + 8 NAD+ + Octadecanoate (n-C18:0) → 9 Acetyl-CoA + AMP + 8 FADH2 + 8 H+ + 8 NADH + Diphosphate  (cytosol)